MapMan bin: RNA processing > pre-mRNA splicing > U6-associated LSm accessory ribonucleoprotein complex > component LSm5
Species: Olea europaea
Database: MapMan bin assignment (PLAZA 5.0)
Identifier: 16.2.3.5
Parent bin: RNA processing > pre-mRNA splicing > U6-associated LSm accessory ribonucleoprotein complex

Genes assigned to this bin (1):
- Oeu016707.1
